Organism: Mus musculus (translated from human by orthology)

Regulation collected from pathway and interaction resources:
1. Ar (Androgen receptor) regulates transcription of [this gene product] [HTRIdb; PMID 20610535]
2. Pax8 (Paired box protein Pax-8) induces transcription of [this gene product] [SIGNOR, TRRUST, DoRothEA confidence D; PMID 15673291]

Target: Slc3a1
Identifier: Q91WV7
Protein name: Amino acid transporter heavy chain SLC3A1